Fatty acid activation in Tuberibacillus calidus DSM 17572
Subsystem of EMBL GEMs Tuberibacillus calidus DSM 17572, a genome-scale metabolic model of Tuberibacillus calidus DSM 17572. It holds 3 reactions and 3 genes.
The model file names no subsystems; reactions are grouped by the subsystem or pathway that their identifiers have in BiGG, VMH, KEGG or MetaCyc, so a group may be only a fragment of its pathway.

- ATP + CoA + Hexadecanoate (n-C16:0) -> AMP + Palmitoyl-CoA (n-C16:0CoA) + Diphosphate in the cytosol. Fatty acid  CoA ligase  hexadecanoate (EC 6.2.1.3), encoded by WP_027724126.1 or WP_027724327.1 or WP_038111877.1.
- ATP + CoA + Hexadecenoate (n-C16:1) -> AMP + Hexadecenoyl-CoA (n-C16:1CoA) + Diphosphate in the cytosol. Fatty acid  CoA ligase  hexadecenoate, encoded by WP_027724126.1 or WP_027724327.1.
- ATP + CoA + Octadecenoate (n-C18:1) -> AMP + Octadecenoyl-CoA (n-C18:1CoA) + Diphosphate in the cytosol. Fatty acid  CoA ligase  octadecenoate, encoded by WP_027724126.1 or WP_027724327.1.

Genes: WP_027724126.1, WP_027724327.1, WP_038111877.1